# Protein homeostasis > ubiquitin-proteasome system > 26S proteasome > 20S core particle > alpha-type components > component alpha type-5

Organism: Zostera marina
Source: MapMan bin assignment (PLAZA 5.0)

Genes assigned to this bin (1):
- Zosma01g19610

Identifier: 19.2.5.1.1.5
Parent bin: Protein homeostasis > ubiquitin-proteasome system > 26S proteasome > 20S core particle > alpha-type components
